Organism: Arabidopsis thaliana
Source: MapMan bin assignment (PLAZA 5.0)

Salvage phytyl-diphosphate (1):
- AT1G78620 (integral membrane protein (Protein of unknown function DUF92, transmembrane))

Isochorismate synthase (2):
EDS16, ICS2

Multifunctional protein (1):
- PHYLLO (2-oxoglutarate decarboxylase/hydro-lyase/magnesium ion-binding protein)

2-succinylbenzoate:CoA ligase (1):
- AAE14 (acyl-activating enzyme 14)

1,4-dihydroxy-2-naphthoyl-CoA synthase (1):
ECHID

1,4-dihydroxy-2-naphthoyl-CoA thioesterase (2):
DHNAT1 DHNAT2

1,4-dihydroxy-2-naphtoate-phytyltransferase (1):
- ABC4 (UbiA prenyltransferase family protein)

2-phytyl-1,4-naphthoquinone methyltransferase (1):
- MENG (S-adenosyl-L-methionine-dependent methyltransferases superfamily protein)

MapMan bin: Coenzyme metabolism > phylloquinone biosynthesis
Identifier: 7.14
Parent bin: Coenzyme metabolism
Child terms with annotated genes: Coenzyme metabolism > phylloquinone biosynthesis > salvage phytyl-diphosphate biosynthesis (1); Coenzyme metabolism > phylloquinone biosynthesis > isochorismate synthase (ICS) (2); Coenzyme metabolism > phylloquinone biosynthesis > multifunctional phylloquinone biosynthesis protein (PHYLLO) (1); Coenzyme metabolism > phylloquinone biosynthesis > 2-succinylbenzoate:CoA ligase (MenE) (1); Coenzyme metabolism > phylloquinone biosynthesis > 1,4-dihydroxy-2-naphthoyl-CoA synthase (MenB/DHNS) (1); Coenzyme metabolism > phylloquinone biosynthesis > 1,4-dihydroxy-2-naphthoyl-CoA thioesterase (MenH/DHNAT) (2); Coenzyme metabolism > phylloquinone biosynthesis > 1,4-dihydroxy-2-naphtoate-phytyltransferase (MenA/ABC4) (1); Coenzyme metabolism > phylloquinone biosynthesis > 2-phytyl-1,4-naphthoquinone methyltransferase (MenG) (1)
